CTP biosynthesis via de novo pathway in Amycolatopsis pithecellobii

Class: Pyrimidine metabolism. Proteins placed by automatic annotation (unreviewed entries).

Sub-pathway: UDP from UMP (UMPK route)
Step 1 of 1: UMP kinase (EC 2.7.4.22). Genes: pyrH (GKO32_36870, A0A6N7ZCQ8)
  UMP + ATP = UDP + ADP [RHEA:24400]

Sub-pathway: CTP from UDP
Step 2 of 2: CTP synthase (glutamine hydrolyzing) (EC 6.3.4.2). Genes: pyrG (GKO32_35875, A0A6N7ZC38)
  UTP + L-glutamine + ATP + H2O = CTP + L-glutamate + ADP + phosphate + 2 H(+) [RHEA:26426]
  UTP + NH4(+) + ATP = CTP + ADP + phosphate + 2 H(+) [RHEA:16597]
  L-glutamine + H2O = L-glutamate + NH4(+) [RHEA:15889]
